Organism: Zostera marina
Source: MapMan bin assignment (PLAZA 5.0)

Genes assigned to this bin (2):
- Zosma06g28690
- Zosma05g34110

MapMan bin: Coenzyme metabolism > iron-sulfur cluster assembly machinery > cytosolic CIA system > assembly phase > electron donor complex > component DRE2
Identifier: 7.11.3.1.1.1
Parent bin: Coenzyme metabolism > iron-sulfur cluster assembly machinery > cytosolic CIA system > assembly phase > electron donor complex
